D-myo-inositol-5-phosphate metabolism

Organism: Medicago truncatula
Source: MtruncatulaCyc table of 20230103 (computationally predicted pathway/genome database)

Identifier: PWY-6367
Pathway class: Cyclitol Biosynthesis; Phospholipid Biosynthesis
Linked pathways: 1-phosphatidyl-1D-myo-inositol 3,5-bisphosphate -> 3-phosphoinositide biosynthesis; D-myo-inositol (1,4,5)-trisphosphate -> D-myo-inositol (1,4,5)-trisphosphate degradation -> D-myo-inositol (1,3,4)-trisphosphate biosynthesis
Evidence in the reference record: experimental
References: PMID 18774718

Summary (from the reference record of this pathway):
General Background myo-Inositol-containing phospholipids play an important role in the control of cellular functions within eukaryotic cells, being part of the intracellular signal transductions pathways from various regulators, including hormones, neurotransmitters, growth factors, and serum [PMID 164246]. When these regulators interact with their receptors in cell membranes, they induce the hydrolysis of certain phosphoinositides to produce second messenger molecules. phosphatidylinositol 5-phosphate was discovered in 1997 in mammalian fibroblasts as a source for phosphatidylinositol 4,5-bisphosphate [PMID 9367159], and is still considered the least-characterized member of the phosphoinositol family. It is believed to play a role as a regulator of membrane trafficking [PMID 18774718]. The best established pathway for the synthesis of phosphatidylinositol 5-phosphate is the dephosphorylation of 1-phosphatidyl-1D-myo-inositol 3,5-bisphosphate, catalyzed by a number of myotubularin-related phosphatases, such as MTMR3 [PMID 11676921] and MTMR14 [PMID 17008356]. Another source for the compound is the removal of the 4-phosphate group from a 1-phosphatidyl-1D-myo-inositol 4,5-bisphosphate by either of two dedicated phsphatases, encoded by TMEM55A and TMEM55B [PMID 16365287]. It has been shown that phosphatidylinositol 5-phosphate is phosphorylated to a 1-phosphatidyl-1D-myo-inositol 4,5-bisphosphate by phosphatidylinositol-5-phosphate 4-kinase, encoded by PIP4K2A [PMID 9367159]. However, the concentration of phosphatidylinositol 5-phosphate in the cell is very low (about 2% of phosphatidylinositol 4-phosphate), and thus it is unlikely that its main role is as a source of a 1-phosphatidyl-1D-myo-inositol 4,5-bisphosphate biosynthesis. However, the exact role of this compound in the cell is still unknown.

Steps:
1. a 1-phosphatidyl-1D-myo-inositol 4,5-bisphosphate + H2O => a 1-phosphatidyl-1D-myo-inositol 5-phosphate + phosphate (EC 3.1.3.78; RXN-9779)
   no enzyme is linked to this step in the database
   follows step 3
2. 1-phosphatidyl-1D-myo-inositol 3,5-bisphosphate + H2O => a 1-phosphatidyl-1D-myo-inositol 5-phosphate + phosphate (EC 3.1.3.95; RXN-10958)
   enzyme: phosphatidylinositol-3,5-bisphosphate 3-phosphatase, encoded by MtrunA17_Chr1g0198041
3. a 1-phosphatidyl-1D-myo-inositol 5-phosphate + ATP => a 1-phosphatidyl-1D-myo-inositol 4,5-bisphosphate + ADP + H+ (EC 2.7.1.149; 2.7.1.149-RXN)
   no enzyme is linked to this step in the database
   follows step 1
4. a 1-phosphatidyl-1D-myo-inositol 4,5-bisphosphate + H2O => a 1,2-diacyl-sn-glycerol + D-myo-inositol (1,4,5)-trisphosphate + H+ (EC 3.1.4.11; 3.1.4.11-RXN)
   enzyme: 1-phosphatidylinositol-4,5-bisphosphate phosphodiesterase, encoded by MtrunA17_Chr1g0178691, MtrunA17_Chr3g0112551, MtrunA17_Chr3g0113471, MtrunA17_Chr3g0113521, MtrunA17_Chr3g0113531, MtrunA17_Chr4g0044651, MtrunA17_Chr5g0430181, MtrunA17_Chr5g0430191, MtrunA17_Chr5g0437041, MtrunA17_Chr5g0437051, MtrunA17_Chr5g0437061, MtrunA17_Chr5g0437081, MtrunA17_Chr7g0219811

Genes (14): MtrunA17_Chr1g0198041, MtrunA17_Chr1g0178691, MtrunA17_Chr3g0112551, MtrunA17_Chr3g0113471, MtrunA17_Chr3g0113521, MtrunA17_Chr3g0113531, MtrunA17_Chr4g0044651, MtrunA17_Chr5g0430181, MtrunA17_Chr5g0430191, MtrunA17_Chr5g0437041, MtrunA17_Chr5g0437051, MtrunA17_Chr5g0437061, MtrunA17_Chr5g0437081, MtrunA17_Chr7g0219811
